Multi-process regulation > RAM (Regulation of Ace2 and Morphogenesis) signalling > protein kinase component (NDR)
Vanilla planifolia, MapMan bin assignment (PLAZA 5.0)

Identifier: 27.12.1
Parent bin: Multi-process regulation > RAM (Regulation of Ace2 and Morphogenesis) signalling

Genes assigned to this bin (4):
- HPP92_000549
- HPP92_012651
- HPP92_001869
- HPP92_016676
